# C-type lectin receptor signaling pathway - Ciconia boyciana (Oriental stork)
KEGG pathway cboy04625
Organism: Ciconia boyciana (Oriental stork) (Eukaryotes > Animals > Birds > other Neoaves)
Projected from a reference pathway through KEGG orthologs, so not all of it need apply to this organism.
Only part of this genome's gene assignments is listed here.
Class: Organismal Systems > Immune system

## Interactions and regulation (reference wiring, genes placed by orthology)
* Key: -> activation, -| inhibition, => induced expression, =| repressed expression, --- binding, -+- dissociation, ..> indirect effect, -/- lost interaction, ... state change.
* LSP1 -> HRAS group (HRAS, KRAS, NRAS, MRAS, RRAS, RRAS2) (phosphorylation, indirect effect)
* HRAS group -> RAF1
* RAF1 -> RELA (phosphorylation)
* RELA => IL12A/IL12B/140652026 [IL12B]; 140643877 [IL1B]
* SYK -> PLCG2
* SYK --- PTPN11/140661623 [PTPN11]
* SYK -> MAP3K14 (phosphorylation, indirect effect)
* PLCG2 -> D-myo-Inositol 1,4,5-trisphosphate; Diacylglycerol
* D-myo-Inositol 1,4,5-trisphosphate -> ITPR1/ITPR2
* MAP3K14 -> CHUK (phosphorylation)
* CHUK -> NFKB2 (phosphorylation)
* Calcium cation -> CALM3 group (CALM3, CALM2, CALM1, CALML4, 140652748 [CALM])
* CALM3 group -> PPP3CC group (PPP3CC, PPP3CA, PPP3CB, PPP3R1)
* PPP3CC group -> NFATC1/NFATC2/NFATC3 (dephosphorylation)
* the complex of NLRP6 + PYCARD -> 140660984 [CASP1]
* NFATC1/NFATC2/NFATC3 => IL10; EGR2; PTGS2
* D-Mannose -> 140645160 [CLEC4L_M]
* 140645160 [CLEC4L_M] --- LSP1
* LSP1 --- ARHGEF12
* LSP1 -> SRC (indirect effect)
* ARHGEF12 -> HRAS group; RHOA
* RHOA -> PAK1 (indirect effect)
* PAK1 -> RAF1 (phosphorylation)
* RAF1 --- KSR1; PLK3
* RELA --- NFKB1
* SRC -> RAF1 (phosphorylation)
* FCER1G --- SYK
* SYK -> CARD9
* CARD9 --- BCL10
* PRKCD -> MAPK1
* PRKCD -> CARD9 (phosphorylation)
* MAPK1 -> Hydrogen peroxide/Hydroxyl radical (indirect effect)
* Hydrogen peroxide/Hydroxyl radical -> NLRP6
* NLRP6 --- PYCARD
* the complex of CARD9 + BCL10 -> the complex of IKBKG + CHUK/IKBKB; MAPK14 group (MAPK14, MAPK13, MAPK12, MAPK11); MAPK10/MAPK8/MAPK9; MAPK1
* MAPK1 -> JUN (phosphorylation)
* MAPK10/MAPK8/MAPK9 -> JUN (phosphorylation)
* MAPK14 group -> JUN (phosphorylation)
* the complex of IKBKG + CHUK/IKBKB phosphorylates NFKBIA
* NFKBIA -+- the complex of NFKB1 + RELA
* the complex of CARD9 + BCL10 -> 140657621 [CASP8]; the complex of IKBKG + CHUK/IKBKB; MAPK14 group; MAPK10/MAPK8/MAPK9; MAPK1
* 140657621 [CASP8] --- PYCARD
* the complex of IKBKG + CHUK/IKBKB phosphorylates NFKBIA
* NFKBIA -+- the complex of NFKB1 + RELA
* IKBKG --- CHUK/IKBKB
* JUN => IL12A/IL12B/140652026 [IL12B]
* the complex of NFKB1 + RELA => 140643877 [IL1B]; 140644751 [TNF]; IL6; IL12A/IL12B/140652026 [IL12B]; IL10; IL23A
* L-Fucose -> 140645160 [CLEC4L_M]
* LSP1 --- IKBKE; CYLD/140647325 [CYLD]
* IKBKE -> STAT1 (phosphorylation)
* IKBKE -| CYLD/140647325 [CYLD] (phosphorylation)
* MAPKAPK2 -> LSP1 (phosphorylation)
* the complex of NFKB1 + RELA => IL6; IL10; IL12A/IL12B/140652026 [IL12B]
* IRF9 --- STAT1
* STAT1 --- STAT2
* the complex of NFKB1 + RELA => IL6; IL23A; 140643877 [IL1B]; 140644751 [TNF]
* the complex of STAT2 + STAT1 + IRF9 => IL17D
* the complex of CARD9 + BCL10 -> the complex of IKBKG + CHUK/IKBKB
* the complex of CARD9 + BCL10 -> PIK3CA group (PIK3CA, PIK3CB, PIK3CD, PIK3R2, PIK3R1, PIK3R3) (indirect effect)
* PIK3CA group -> AKT2/AKT3/AKT1 (indirect effect)
* AKT2/AKT3/AKT1 -> MDM2 (phosphorylation)
* the complex of IKBKG + CHUK/IKBKB phosphorylates NFKBIA
* NFKBIA -+- the complex of NFKB1 + RELA
* MDM2 --- IRF1
* NFKB1 => IL10; 140656445 [CCL17]
* NFKB1 =| IL6; IL12A/IL12B/140652026 [IL12B]; IL23A
* the complex of MDM2 + IRF1 =| IL12A/IL12B/140652026 [IL12B]
* the complex of CARD9 + BCL10 -> the complex of IKBKG + CHUK/IKBKB
* NFKB1 --- RELA
* the complex of NFKB1 + RELA => IL6; IL23A; IL12A/IL12B/140652026 [IL12B]; 140643877 [IL1B]
* NFATC1/NFATC2/NFATC3 => IL17D

## Genes
* PIK3CA (140653911): phosphatidylinositol-4,5-bisphosphate 3-kinase catalytic subunit alpha/beta/delta [K00922; EC 2.7.1.153]
* PIK3CB (140654566): phosphatidylinositol-4,5-bisphosphate 3-kinase catalytic subunit alpha/beta/delta [K00922; EC 2.7.1.153]
* PIK3CD (140661739): phosphatidylinositol-4,5-bisphosphate 3-kinase catalytic subunit alpha/beta/delta [K00922; EC 2.7.1.153]
* 140660984: caspase 1 [K01370; EC 3.4.22.36]
* CALM3 (140645399): calmodulin [K02183]
* CALM2 (140649478): calmodulin [K02183]
* CALM1 (140652734): calmodulin [K02183]
* 140652748: calmodulin [K02183]
* CALML4 (140656071): calmodulin [K02183]
* NFKB1 (140652403): nuclear factor NF-kappa-B p105 subunit [K02580]
* PIK3R2 (140643404): phosphoinositide-3-kinase regulatory subunit alpha/beta/delta [K02649]
* PIK3R1 (140650679): phosphoinositide-3-kinase regulatory subunit alpha/beta/delta [K02649]
* PIK3R3 (140653908): phosphoinositide-3-kinase regulatory subunit alpha/beta/delta [K02649]
* HRAS (140653532): GTPase HRas [K02833]
* 140644751: tumor necrosis factor superfamily, member 2 [K03156]
* PPP3CC (140643777): serine/threonine-protein phosphatase 2B catalytic subunit [K04348; EC 3.1.3.16]
* PPP3CA (140651989): serine/threonine-protein phosphatase 2B catalytic subunit [K04348; EC 3.1.3.16]
* PPP3CB (140656190): serine/threonine-protein phosphatase 2B catalytic subunit [K04348; EC 3.1.3.16]
* RAF1 (140658219): RAF proto-oncogene serine/threonine-protein kinase [K04366; EC 2.7.11.1]
* MAPK1 (140660116): mitogen-activated protein kinase 1/3 [K04371; EC 2.7.11.24]
* 140657621: caspase-8-like [K04398; EC 3.4.22.61]
* PAK1 (140646625): p21-activated kinase 1 [K04409; EC 2.7.11.1]
* MAPK10 (140652311): mitogen-activated protein kinase 8/9/10 (c-Jun N-terminal kinase) [K04440; EC 2.7.11.24]
* MAPK8 (140656149): mitogen-activated protein kinase 8/9/10 (c-Jun N-terminal kinase) [K04440; EC 2.7.11.24]
* MAPK9 (140656311): mitogen-activated protein kinase 8/9/10 (c-Jun N-terminal kinase) [K04440; EC 2.7.11.24]
* MAPK14 (140643108): p38 MAP kinase [K04441; EC 2.7.11.24]
* MAPK13 (140643109): p38 MAP kinase [K04441; EC 2.7.11.24]
* MAPK12 (140651354): p38 MAP kinase [K04441; EC 2.7.11.24]
* MAPK11 (140651372): p38 MAP kinase [K04441; EC 2.7.11.24]
* MAPKAPK2 (140643210): mitogen-activated protein kinase-activated protein kinase 2 [K04443; EC 2.7.11.1]
* NFATC1 (140648075): nuclear factor of activated T-cells, cytoplasmic 1 [K04446]
* JUN (140654638): transcription factor AP-1 [K04448]
* AKT2 (140645475): RAC serine/threonine-protein kinase [K04456; EC 2.7.11.1]
* AKT3 (140649380): RAC serine/threonine-protein kinase [K04456; EC 2.7.11.1]
* AKT1 (140652691): RAC serine/threonine-protein kinase [K04456; EC 2.7.11.1]
* MAP3K14 (140662463): mitogen-activated protein kinase kinase kinase 14 [K04466; EC 2.7.11.25]
* CHUK (140655886): inhibitor of nuclear factor kappa-B kinase subunit alpha [K04467; EC 2.7.11.10]
* NFKB2 (140655414): nuclear factor of kappa light polypeptide gene enhancer in B-cells 2 [K04469]
* RHOA (140658286): Ras homolog gene family, member A [K04513]
* 140643877: interleukin 1 beta [K04519]
* IRF9 (140645794): interferon regulatory factor 9 [K04693]
* NFKBIA (140653514): NF-kappa-B inhibitor alpha [K04734]
* RELA (140660571): transcription factor p65 [K04735]
* ITPR1 (140657951): inositol 1,4,5-triphosphate receptor type 1 [K04958]
* ITPR2 (140657814): inositol 1,4,5-triphosphate receptor type 2 [K04959]
* IL6 (140648327): interleukin 6 [K05405]
* IL12A (140654796): interleukin 12A [K05406]
* 140652026: interleukin 12B [K05425]
* IL12B (140657039): interleukin 12B [K05425]
* IL23A (140644480): interleukin 23 subunit alpha [K05426]
* IL10 (140643366): interleukin 10 [K05443]
* IL17D (140646500): interleukin 17D [K05492]
* SRC (140659348): tyrosine-protein kinase Src [K05704; EC 2.7.10.2]
* SYK (140650568): spleen tyrosine kinase [K05855; EC 2.7.10.2]
* PLCG2 (140656598): phosphatidylinositol phospholipase C, gamma-2 [K05859; EC 3.1.4.11]
* PRKCD (140658118): novel protein kinase C delta type [K06068; EC 2.7.11.13]
* PPP3R1 (140649749): serine/threonine-protein phosphatase 2B regulatory subunit [K06268]
* 140645160: hepatic lectin-like [K06563]
* MDM2 (140652474): E3 ubiquitin-protein ligase Mdm2 [K06643; EC 2.3.2.27]
* IKBKB (140643851): inhibitor of nuclear factor kappa-B kinase subunit beta [K07209; EC 2.7.11.10]
* IKBKG (140645494): inhibitor of nuclear factor kappa-B kinase subunit gamma [K07210]
* IKBKE (140643143): inhibitor of nuclear factor kappa-B kinase subunit epsilon [K07211; EC 2.7.11.10]
* PTPN11 (140659714): tyrosine-protein phosphatase non-receptor type 11 [K07293; EC 3.1.3.48]
* 140661623: tyrosine-protein phosphatase non-receptor type 11 [K07293; EC 3.1.3.48]
* BCL10 (140654317): B-cell CLL/lymphoma 10 [K07368]
* ARHGEF12 (140661934): Rho guanine nucleotide exchange factor 12 [K07532]
* KRAS (140657767): GTPase KRas [K07827]
* NRAS (140643281): GTPase NRas [K07828]
* RRAS (140644649): Ras-related protein R-Ras [K07829]
* RRAS2 (140653231): Ras-related protein R-Ras2 [K07830]
* MRAS (140657461): Ras-related protein M-Ras [K07831]
* FCER1G (140644265): high affinity immunoglobulin epsilon receptor subunit gamma [K07983]
* 140647325: ubiquitin carboxyl-terminal hydrolase CYLD [K08601; EC 3.4.19.12]
* CYLD (140656478): ubiquitin carboxyl-terminal hydrolase CYLD [K08601; EC 3.4.19.12]
* PLK3 (140654055): polo-like kinase 3 [K08862; EC 2.7.11.21]
* IRF1 (140657019): interferon regulatory factor 1 [K09444]
* STAT1 (140657210): signal transducer and activator of transcription 1 [K11220]
* STAT2 (140644478): signal transducer and activator of transcription 2 [K11221]
* PTGS2 (140654658): prostaglandin-endoperoxide synthase 2 [K11987; EC 1.14.99.1]
* EGR2 (140655563): early growth response protein 2 [K12496]
* CARD9 (140661223): caspase recruitment domain-containing protein 9 [K12794]
* PYCARD (140645631): apoptosis-associated speck-like protein containing a CARD [K12799]
* NLRP6 (140652756): NACHT, LRR and PYD domains-containing protein 3 [K12800]
* LSP1 (140653488): lymphocyte-specific protein 1 [K14957]
* KSR1 (140660702): kinase suppressor of Ras 1 [K14958]
* NFATC2 (140659499): nuclear factor of activated T-cells, cytoplasmic 2 [K17332]
* NFATC3 (140656325): nuclear factor of activated T-cells, cytoplasmic 3 [K17333]
* 140656445: C-C motif chemokine 3-like [K21083]
